A KEGG organism pathway
Organism: Streptomyces genisteinicus (Prokaryotes > Bacteria > Actinomycetota > Streptomyces)
Derived from the reference map by orthology, which does not show that the pathway is active here.

Genes
  IAG43_33735: SDR family NAD(P)-dependent oxidoreductase [K16384]
  IAG43_33410: SDR family NAD(P)-dependent oxidoreductase [K16386]

The pathway described above: Type I polyketide structures - Streptomyces genisteinicus
KEGG pathway sgj01052
Class: Metabolism > Metabolism of terpenoids and polyketides
